Pathway: O-Antigen repeat unit biosynthesis - Mycobacterium mantenii
KEGG pathway mman00542
Organism: Mycobacterium mantenii (Prokaryotes > Bacteria > Actinomycetota > Mycobacterium)
The steps and any description are KEGG's general ones. This genome's genes are matched to them by orthology.
Class: Metabolism > Glycan biosynthesis and metabolism

O-antigen is a repetitive glycan polymer synthesized as the most variable part in the lipopolysaccharide (LPS) biosynthesis (map00541). Structural diversity of O-antigen repeat units results from genetic diversity as summarized here for completely sequenced Escherichia coli genomes, many of which are for pathogenic strains.

## Genes
wecA (MMAN_25890): decaprenyl-phosphate N-acetylglucosaminephosphotransferase [K02851; EC 2.7.8.33, 2.7.8.35]
